A KEGG organism pathway
Organism: Arcobacter sp. L (Prokaryotes > Bacteria > Campylobacterota > Arcobacter)
Projected from a reference pathway through KEGG orthologs, so not all of it need apply to this organism.

[Reaction sequence 1 (genes listed for only part of it)]
1) L-Aspartate => 4-Phospho-L-aspartate. ATP + L-Aspartate <=> ADP + 4-Phospho-L-aspartate (R00480, EC 2.7.2.4). Catalysed by aspartate kinase: ABLL_1533.
2) 4-Phospho-L-aspartate => L-Aspartate 4-semialdehyde. L-Aspartate 4-semialdehyde + Orthophosphate + NADP+ <=> 4-Phospho-L-aspartate + NADPH + H+ (R02291, EC 1.2.1.11). Catalysed by aspartate-semialdehyde dehydrogenase: ABLL_2281.
3) L-Aspartate 4-semialdehyde <=> L-Homoserine. L-Homoserine + NAD+ <=> L-Aspartate 4-semialdehyde + NADH + H+ (R01773, EC 1.1.1.3). Catalysed by homoserine dehydrogenase: ABLL_0163. Alternatively: L-Homoserine + NADP+ <=> L-Aspartate 4-semialdehyde + NADPH + H+ (R01775, EC 1.1.1.3). Catalysed by homoserine dehydrogenase: ABLL_0163.
4) L-Homoserine <=> O-Succinyl-L-homoserine. Succinyl-CoA + L-Homoserine <=> CoA + O-Succinyl-L-homoserine (R01777, EC 2.3.1.46). Catalysed by homoserine O-acetyltransferase/O-succinyltransferase: ABLL_1267.
5) O-Succinyl-L-homoserine => L-Cystathionine. O-Succinyl-L-homoserine + L-Cysteine <=> L-Cystathionine + Succinate (R03260, EC 2.5.1.48). Catalysed by cystathionine gamma-synthase: ABLL_2207.
6) From the product of step 3: L-Homoserine => O-Phospho-L-homoserine. ATP + L-Homoserine <=> ADP + O-Phospho-L-homoserine (R01771, EC 2.7.1.39). Catalysed by homoserine kinase: ABLL_2553.
7) O-Phospho-L-homoserine => L-Cystathionine. Reaction R13363. No gene is listed for this step.
8) L-Cystathionine => L-Homocysteine. L-Cystathionine + H2O <=> L-Homocysteine + Ammonia + Pyruvate (R01286, EC 4.4.1.13). Catalysed by cysteine-S-conjugate beta-lyase: ABLL_2206; cysteine-S-conjugate beta-lyase: ABLL_0459.
9) L-Homocysteine => L-Methionine. 5-Methyltetrahydrofolate + L-Homocysteine <=> Tetrahydrofolate + L-Methionine (R00946, EC 2.1.1.13). Catalysed by 5-methyltetrahydrofolate--homocysteine methyltransferase: ABLL_0218. Alternatively: 5-Methyltetrahydropteroyltri-L-glutamate + L-Homocysteine <=> Tetrahydropteroyltri-L-glutamate + L-Methionine (R04405, EC 2.1.1.14). Catalysed by 5-methyltetrahydropteroyltriglutamate--homocysteine methyltransferase: ABLL_2519.

[Reaction sequence 2]
1) L-Serine <=> O-Acetyl-L-serine. L-Serine + Acetyl-CoA <=> O-Acetyl-L-serine + CoA (R00586, EC 2.3.1.30). Catalysed by serine O-acetyltransferase: ABLL_1216.
2) O-Acetyl-L-serine + Hydrogen sulfide => L-Cysteine. O-Acetyl-L-serine + Hydrogen sulfide <=> L-Cysteine + Acetate (R00897, EC 2.5.1.47). Catalysed by cysteine synthase: ABLL_2803.

[Reaction sequence 3 (genes listed for only part of it)]
1) L-Methionine => S-Adenosyl-L-methionine. Orthophosphate + Diphosphate + S-Adenosyl-L-methionine <=> ATP + L-Methionine + H2O (R00177, EC 2.5.1.6). Catalysed by S-adenosylmethionine synthetase: ABLL_0591.
2) S-Adenosyl-L-methionine => S-Adenosyl-L-homocysteine. S-Adenosyl-L-methionine + DNA cytosine <=> S-Adenosyl-L-homocysteine + 5-Methylcytosine in DNA (R04858, EC 2.1.1.37). Catalysed by DNA (cytosine-5)-methyltransferase 1: ABLL_2795.
3) S-Adenosyl-L-homocysteine => L-Homocysteine. Reaction R00192. No gene is listed for this step.
4) L-Serine + L-Homocysteine => L-Cystathionine. Reaction R01290. No gene is listed for this step.

[Further reactions]
- S-Adenosylmethioninamine => 5'-Methylthioadenosine. S-Adenosylmethioninamine + Putrescine <=> 5'-Methylthioadenosine + Spermidine (R01920, EC 2.5.1.16). Catalysed by spermidine synthase: ABLL_0190.
- 5'-Methylthioadenosine => 5-Methylthio-D-ribose. 5'-Methylthioadenosine + H2O <=> Adenine + 5-Methylthio-D-ribose (R01401, EC 3.2.2.9). Catalysed by adenosylhomocysteine/aminodeoxyfutalosine nucleosidase: ABLL_2061.
- 5'-Methylthioadenosine => S-Methyl-5-thio-D-ribose 1-phosphate. 5'-Methylthioadenosine + Orthophosphate <=> Adenine + S-Methyl-5-thio-D-ribose 1-phosphate (R01402, EC 2.4.2.28). Catalysed by purine-nucleoside/S-methyl-5'-thioadenosine phosphorylase / adenosine deaminase: ABLL_1429.
- S-Adenosyl-L-homocysteine => S-Ribosyl-L-homocysteine. S-Adenosyl-L-homocysteine + H2O <=> S-Ribosyl-L-homocysteine + Adenine (R00194, EC 3.2.2.9). Catalysed by adenosylhomocysteine/aminodeoxyfutalosine nucleosidase: ABLL_2061.
- S-Ribosyl-L-homocysteine => L-Homocysteine. S-Ribosyl-L-homocysteine <=> (S)-4,5-Dihydroxypentane-2,3-dione + L-Homocysteine (R01291, EC 4.4.1.21). Catalysed by S-ribosylhomocysteine lyase: ABLL_0228.
- Methanethiol => L-Methionine. O-Acetyl-L-homoserine + Methanethiol <=> L-Methionine + Acetate (R00651, EC 2.5.1.49). Catalysed by O-acetylhomoserine (thiol)-lyase: ABLL_2801.
- L-Homoserine => O-Acetyl-L-homoserine. Acetyl-CoA + L-Homoserine <=> CoA + O-Acetyl-L-homoserine (R01776, EC 2.3.1.31). Catalysed by homoserine O-acetyltransferase/O-succinyltransferase: ABLL_1267.
- O-Acetyl-L-homoserine => L-Homocysteine. O-Acetyl-L-homoserine + Hydrogen sulfide <=> L-Homocysteine + Acetate (R01287, EC 2.5.1.49). Catalysed by O-acetylhomoserine (thiol)-lyase: ABLL_2801.
- O-Acetyl-L-homoserine => L-Homocysteine. O-Acetyl-L-homoserine + Thiosulfate + Thioredoxin + H+ <=> L-Homocysteine + Sulfite + Thioredoxin disulfide + Acetate (R02026). Catalysed by cystathionine gamma-synthase: ABLL_2207; O-acetylhomoserine (thiol)-lyase: ABLL_2801.
- O-Acetyl-L-homoserine => L-Cystathionine. O-Acetyl-L-homoserine + L-Cysteine <=> L-Cystathionine + Acetate (R03217, EC 2.5.1.48). Catalysed by cystathionine gamma-synthase: ABLL_2207.
- O-Succinyl-L-homoserine => 2-Oxobutanoate. O-Succinyl-L-homoserine + H2O <=> 2-Oxobutanoate + Succinate + Ammonia (R00999, EC 2.5.1.48). Catalysed by cystathionine gamma-synthase: ABLL_2207.
- 2-Oxobutanoate <=> (S)-2-Aminobutanoate. (S)-2-Aminobutanoate + 2-Oxoglutarate <=> 2-Oxobutanoate + L-Glutamate (R10991, EC 2.6.1.42). Catalysed by branched-chain amino acid aminotransferase: ABLL_0214.
- O-Succinyl-L-homoserine => L-Homocysteine. O-Succinyl-L-homoserine + Hydrogen sulfide <=> L-Homocysteine + Succinate (R01288, EC 2.5.1.48). Catalysed by cystathionine gamma-synthase: ABLL_2207.
- L-Cysteine <=> Pyruvate. L-Cysteine + H2O <=> Hydrogen sulfide + Pyruvate + Ammonia (R00782, EC 4.4.1.13). Catalysed by cysteine-S-conjugate beta-lyase: ABLL_2206; cysteine-S-conjugate beta-lyase: ABLL_0459.
- 3-Sulfino-L-alanine => 3-Sulfinylpyruvate. 3-Sulfino-L-alanine + 2-Oxoglutarate <=> 3-Sulfinylpyruvate + L-Glutamate (R02619, EC 2.6.1.1). Catalysed by aspartate aminotransferase: ABLL_1145.
- Mercaptopyruvate => Pyruvate. Mercaptopyruvate + Thioredoxin <=> Hydrogen sulfide + Pyruvate + Thioredoxin disulfide (R03105, EC 2.8.1.2). Catalysed by thiosulfate/3-mercaptopyruvate sulfurtransferase: ABLL_1246.
- L-Cysteine <=> Mercaptopyruvate. L-Cysteine + 2-Oxoglutarate <=> Mercaptopyruvate + Glutamate (R00896, EC 2.6.1.1). Catalysed by aspartate aminotransferase: ABLL_1145.
- L-Cysteate <=> 3-Sulfopyruvate. L-Cysteate + 2-Oxoglutarate <=> 3-Sulfopyruvate + L-Glutamate (R02433, EC 2.6.1.1). Catalysed by aspartate aminotransferase: ABLL_1145.
- L-Cystine => Thiocysteine. L-Cystine + H2O <=> Pyruvate + Ammonia + Thiocysteine (R02408, EC 4.4.1.13). Catalysed by cysteine-S-conjugate beta-lyase: ABLL_2206; cysteine-S-conjugate beta-lyase: ABLL_0459.
- 3-Phosphonooxypyruvate <=> 3-Phospho-D-glycerate. 3-Phospho-D-glycerate + NAD+ <=> 3-Phosphonooxypyruvate + NADH + H+ (R01513, EC 1.1.1.95). Catalysed by D-3-phosphoglycerate dehydrogenase / 2-oxoglutarate reductase: ABLL_2546.
- O-Phospho-L-serine => L-Cysteine. O-Phospho-L-serine + Hydrogen sulfide <=> L-Cysteine + Orthophosphate (R07274, EC 2.5.1.47). Catalysed by cysteine synthase: ABLL_2803.
- (2R)-3-Sulfolactate <=> 3-Sulfopyruvate. (2R)-3-Sulfolactate + NAD+ <=> 3-Sulfopyruvate + NADH + H+ (R07136, EC 1.1.1.37). Catalysed by malate dehydrogenase: ABLL_1390, ABLL_2449.

[Compounds on the reference map, across all species]
S-Adenosyl-L-methionine; S-Adenosyl-L-homocysteine; Pyruvate; L-Alanine; L-Aspartate; Glutathione; Sulfate; L-Serine; L-Methionine; Sulfite; L-Cysteine; 2-Oxobutanoate; L-Homocysteine; 5'-Methylthioadenosine; 3-Phospho-D-glycerate; L-Homoserine; Hydrogen sulfide; Methanethiol; L-Aspartate 4-semialdehyde; L-Cystine; L-Cysteate; 3-Sulfino-L-alanine; D-Cysteine; Mercaptopyruvate; O-Acetyl-L-serine; O-Phospho-L-serine; O-Acetyl-L-homoserine; O-Succinyl-L-homoserine; S-Adenosylmethioninamine; 4-Methylthio-2-oxobutanoic acid; 1-Aminocyclopropane-1-carboxylate; L-Homocystine; Thiocysteine; Dehydroalanine; L-Cystathionine; (S)-2-Aminobutanoate; L-Methionine S-oxide; 4-Phospho-L-aspartate; 5-Methylthio-D-ribose; N-Formylmethionine; 3-Phosphonooxypyruvate; S-Inosyl-L-homocysteine; S-Ribosyl-L-homocysteine; S-Methyl-5-thio-D-ribose 1-phosphate; S-Methyl-5-thio-D-ribulose 1-phosphate; Nicotianamine; Aminoacyl-L-methionine; S-Glutathionyl-L-cysteine; 3-Sulfinylpyruvate; 3-Sulfopyruvate; 3-Mercaptolactate; S-Sulfo-L-cysteine; Ethylene; 3-(Methylthio)propanoate; Sulfur dioxide; 1-Deoxy-D-xylulose 5-phosphate; HSO3-; (S)-3-Sulfolactate; (2R)-3-Sulfolactate; 1,2-Dihydroxy-5-(methylthio)pent-1-en-3-one; 2,3-Diketo-5-methylthiopentyl-1-phosphate; 2-Hydroxy-3-keto-5-methylthiopentenyl-1-phosphate; N-Acyl-L-homoserine lactone; 5'-S-Methyl-5'-thioinosine; gamma-L-Glutamyl-L-2-aminobutyrate; Ophthalmate; S-Methyl-1-thio-D-xylulose 5-phosphate

The pathway described above: Cysteine and methionine metabolism - Arcobacter sp. L
KEGG pathway arc00270
Class: Metabolism > Amino acid metabolism

Cysteine and methionine are sulfur-containing amino acids. Cysteine is synthesized from serine through different pathways in different organism groups. In bacteria and plants, cysteine is converted from serine (via acetylserine) by transfer of hydrogen sulfide. In animals, methionine-derived homocysteine is used as sulfur source and its condensation product with serine (cystathionine) is converted to cysteine. Cysteine is metabolized to pyruvate in multiple routes. Methionine is an essential amino acid, which animals cannot synthesize. In bacteria and plants, methionine is synthesized from aspartate. S-Adenosylmethionine (SAM), synthesized from methionine and ATP, is a methyl group donor in many important transfer reactions including DNA methylation for regulation of gene expression. SAM may also be used to regenerate methionine in the methionine salvage pathway.

[Modules complete in this genome]
- Cysteine biosynthesis, serine => cysteine (M00021)
- Methionine biosynthesis, aspartate => homoserine => methionine (M00017)

[Related pathways]
- Glycolysis / Gluconeogenesis; Alanine, aspartate and glutamate metabolism; Glycine, serine and threonine metabolism; Valine, leucine and isoleucine biosynthesis; Taurine and hypotaurine metabolism; Glutathione metabolism; Pyruvate metabolism; Propanoate metabolism; Pantothenate and CoA biosynthesis; Terpenoid backbone biosynthesis; Sulfur metabolism
